EMBL GEMs Massilia niastensis DSM 21313: Anaplerotic Reactions
Organism: Massilia niastensis DSM 21313
6 reactions and 10 genes.
The model file names no subsystems; reactions are grouped by the subsystem or pathway that their identifiers have in BiGG, VMH, KEGG or MetaCyc, so a group may be only a fragment of its pathway.

reaction | equation | compartment | EC | gene rule | PMID
ICL: Isocitrate lyase | Isocitrate => Glyoxylate + Succinate | cytosol | 4.1.3.1 | WP_020656109.1 or WP_020656347.1 | -
ME2: Malic enzyme (NADP) | L-Malate + NADP+ => CO2 + NADPH + Pyruvate | cytosol | 1.1.1.40 | WP_026354135.1 | -
PPA: Inorganic diphosphatase | H2O + Diphosphate => H+ + 2 Phosphate | cytosol | 3.6.1.1 | WP_020652886.1 or WP_020654920.1 or WP_020655080.1 or WP_026354658.1 | -
PPA2: Inorganic triphosphatase | H2O + Inorganic triphosphate => H+ + Phosphate + Diphosphate | cytosol | 3.6.1.25 | WP_020652886.1 or WP_020655080.1 or WP_026354658.1 | -
PPC: Phosphoenolpyruvate carboxylase | CO2 + H2O + Phosphoenolpyruvate => H+ + Oxaloacetate + Phosphate | cytosol | 4.1.1.31 | WP_026354800.1 or WP_084677150.1 | -
PPCK: Phosphoenolpyruvate carboxykinase | ATP + Oxaloacetate => ADP + CO2 + Phosphoenolpyruvate | cytosol | 4.1.1.49 | WP_020655884.1 | -

Genes: WP_020656109.1, WP_020656347.1, WP_026354135.1, WP_020652886.1, WP_020654920.1, WP_020655080.1, WP_026354658.1, WP_026354800.1, WP_084677150.1, WP_020655884.1